A KEGG organism pathway
Organism: Acidilutibacter cellobiosedens (Prokaryotes > Bacteria > other Bacillota > Acidilutibacter)
Projected from a reference pathway through KEGG orthologs, so not all of it need apply to this organism.

## Reactions
  Propanoyl-CoA <=> Propenoyl-CoA. Electron-transferring flavoprotein + Propanoyl-CoA <=> Reduced electron-transferring flavoprotein + Propenoyl-CoA (R04432, EC 1.3.8.1). Catalysed by butyryl-CoA dehydrogenase: EQM13_03815.
  5,6-Dihydrouracil <=> Uracil. 5,6-Dihydrouracil + NAD+ <=> Uracil + NADH + H+ (R00977, EC 1.3.1.1). Catalysed by dihydropyrimidine dehydrogenase (NAD+) subunit PreT: EQM13_05780; dihydropyrimidine dehydrogenase (NAD+) subunit PreA: preA (EQM13_05785).
  3-Aminopropanal => beta-Alanine. 3-Aminopropanal + NAD+ + H2O <=> beta-Alanine + NADH + H+ (R00904, EC 1.2.1.3). Catalysed by aldehyde dehydrogenase (NAD+): EQM13_16930.
  4-Aminobutyraldehyde => 4-Aminobutanoate. 4-Aminobutyraldehyde + NAD+ + H2O <=> 4-Aminobutanoate + NADH + H+ (R02549, EC 1.2.1.3). Catalysed by aldehyde dehydrogenase (NAD+): EQM13_16930.

This pathway is beta-Alanine metabolism - Acidilutibacter cellobiosedens.
KEGG pathway spoa00410
Class: Metabolism > Metabolism of other amino acids
